Fatty acid degradation - Natrialbaceae archaeon AArc-T1-2
KEGG pathway nara00071
Organism: Natrialbaceae archaeon AArc-T1-2 (Prokaryotes > Archaea > Methanobacteriota > Natrarchaeobaculum)
Genes are placed on KEGG's reference pathway by orthology. The organism may not use every step.
Class: Metabolism > Lipid metabolism

[beta-Oxidation (module M00087, partly present)]
Step 1: Palmitoyl-CoA => trans-Hexadec-2-enoyl-CoA. Palmitoyl-CoA + FAD <=> trans-Hexadec-2-enoyl-CoA + FADH2 (R01279, EC 1.3.8.7). Catalysed by acyl-CoA dehydrogenase: QQ977_03695.
Step 2: trans-Hexadec-2-enoyl-CoA <=> (S)-3-Hydroxyhexadecanoyl-CoA. Reaction R04738. No gene is listed for this step.
Step 3: (S)-3-Hydroxyhexadecanoyl-CoA <=> 3-Oxopalmitoyl-CoA. Reaction R04737. No gene is listed for this step.
Step 4: 3-Oxopalmitoyl-CoA <=> Tetradecanoyl-CoA + Acetyl-CoA. Tetradecanoyl-CoA + Acetyl-CoA <=> CoA + 3-Oxopalmitoyl-CoA (R03991, EC 2.3.1.16). Catalysed by acetyl-CoA acyltransferase: QQ977_06180, QQ977_15030.
Step 5: Tetradecanoyl-CoA => trans-Tetradec-2-enoyl-CoA. Tetradecanoyl-CoA + FAD <=> trans-Tetradec-2-enoyl-CoA + FADH2 (R03990, EC 1.3.8.7). Catalysed by acyl-CoA dehydrogenase: QQ977_03695.
Step 6: trans-Tetradec-2-enoyl-CoA <=> (S)-3-Hydroxytetradecanoyl-CoA. Reaction R04740. No gene is listed for this step.
Step 7: (S)-3-Hydroxytetradecanoyl-CoA <=> 3-Oxotetradecanoyl-CoA. Reaction R04739. No gene is listed for this step.
Step 8: 3-Oxotetradecanoyl-CoA <=> Lauroyl-CoA + Acetyl-CoA. Lauroyl-CoA + Acetyl-CoA <=> CoA + 3-Oxotetradecanoyl-CoA (R03858, EC 2.3.1.16). Catalysed by acetyl-CoA acyltransferase: QQ977_06180, QQ977_15030.
Step 9: Lauroyl-CoA => 2-trans-Dodecenoyl-CoA. Lauroyl-CoA + FAD <=> 2-trans-Dodecenoyl-CoA + FADH2 (R03857, EC 1.3.8.7). Catalysed by acyl-CoA dehydrogenase: QQ977_03695.
Step 10: 2-trans-Dodecenoyl-CoA <=> (S)-3-Hydroxydodecanoyl-CoA. Reaction R04170. No gene is listed for this step.
Step 11: (S)-3-Hydroxydodecanoyl-CoA <=> 3-Oxododecanoyl-CoA. Reaction R04741. No gene is listed for this step.
Step 12: 3-Oxododecanoyl-CoA <=> Decanoyl-CoA + Acetyl-CoA. Decanoyl-CoA + Acetyl-CoA <=> CoA + 3-Oxododecanoyl-CoA (R04742, EC 2.3.1.16). Catalysed by acetyl-CoA acyltransferase: QQ977_06180, QQ977_15030.
Step 13: Decanoyl-CoA => trans-Dec-2-enoyl-CoA. Decanoyl-CoA + FAD <=> trans-Dec-2-enoyl-CoA + FADH2 (R04754, EC 1.3.8.7). Catalysed by acyl-CoA dehydrogenase: QQ977_03695.
Step 14: trans-Dec-2-enoyl-CoA <=> (S)-Hydroxydecanoyl-CoA. Reaction R04744. No gene is listed for this step.
Step 15: (S)-Hydroxydecanoyl-CoA <=> 3-Oxodecanoyl-CoA. Reaction R04743. No gene is listed for this step.
Step 16: 3-Oxodecanoyl-CoA <=> Octanoyl-CoA + Acetyl-CoA. Octanoyl-CoA + Acetyl-CoA <=> CoA + 3-Oxodecanoyl-CoA (R03778, EC 2.3.1.16). Catalysed by acetyl-CoA acyltransferase: QQ977_06180, QQ977_15030.
Step 17: Octanoyl-CoA => trans-Oct-2-enoyl-CoA. Octanoyl-CoA + FAD <=> trans-Oct-2-enoyl-CoA + FADH2 (R03777, EC 1.3.8.7). Catalysed by acyl-CoA dehydrogenase: QQ977_03695.
Step 18: trans-Oct-2-enoyl-CoA <=> (S)-3-Hydroxyoctanoyl-CoA. Reaction R04746. No gene is listed for this step.
Step 19: (S)-3-Hydroxyoctanoyl-CoA <=> 3-Oxooctanoyl-CoA. Reaction R04745. No gene is listed for this step.
Step 20: 3-Oxooctanoyl-CoA <=> Hexanoyl-CoA + Acetyl-CoA. Hexanoyl-CoA + Acetyl-CoA <=> CoA + 3-Oxooctanoyl-CoA (R04747, EC 2.3.1.16). Catalysed by acetyl-CoA acyltransferase: QQ977_06180, QQ977_15030.
Step 21: Hexanoyl-CoA => trans-Hex-2-enoyl-CoA. Hexanoyl-CoA + FAD <=> trans-Hex-2-enoyl-CoA + FADH2 (R04751, EC 1.3.8.7). Catalysed by acyl-CoA dehydrogenase: QQ977_03695.
Step 22: trans-Hex-2-enoyl-CoA <=> (S)-Hydroxyhexanoyl-CoA. Reaction R04749. No gene is listed for this step.
Step 23: (S)-Hydroxyhexanoyl-CoA <=> 3-Oxohexanoyl-CoA. Reaction R04748. No gene is listed for this step.
Step 24: 3-Oxohexanoyl-CoA <=> Butanoyl-CoA + Acetyl-CoA. Acetyl-CoA + Butanoyl-CoA <=> CoA + 3-Oxohexanoyl-CoA (R01177, EC 2.3.1.16, 2.3.1.9). Catalysed by acetyl-CoA C-acetyltransferase: QQ977_00755, QQ977_05500, QQ977_06570, QQ977_08880, QQ977_15040, QQ977_16455, QQ977_15030; acetyl-CoA acyltransferase: QQ977_06180, QQ977_15030.
Step 25: Butanoyl-CoA => Crotonoyl-CoA. Butanoyl-CoA + FAD <=> FADH2 + Crotonoyl-CoA (R01175, EC 1.3.8.7). Catalysed by acyl-CoA dehydrogenase: QQ977_03695.
Step 26: Crotonoyl-CoA <=> (S)-3-Hydroxybutanoyl-CoA. Reaction R03026. No gene is listed for this step.
Step 27: (S)-3-Hydroxybutanoyl-CoA <=> Acetoacetyl-CoA. Reaction R01975. No gene is listed for this step.
Step 28: Acetoacetyl-CoA <=> Acetyl-CoA. 2 Acetyl-CoA <=> CoA + Acetoacetyl-CoA (R00238, EC 2.3.1.16, 2.3.1.9). Catalysed by acetyl-CoA C-acetyltransferase: QQ977_00755, QQ977_05500, QQ977_06570, QQ977_08880, QQ977_15040, QQ977_16455, QQ977_15030; acetyl-CoA acyltransferase: QQ977_06180, QQ977_15030.

[Further reactions]
  Hexadecanoic acid <=> Palmitoyl-CoA. ATP + Hexadecanoic acid + CoA <=> AMP + Palmitoyl-CoA + Diphosphate (R01280, EC 6.2.1.3). Catalysed by long-chain-fatty-acid---CoA ligase: QQ977_07860.
  Glutaryl-CoA => Crotonoyl-CoA. Glutaryl-CoA + FAD <=> FADH2 + Crotonoyl-CoA + CO2 (R02487, EC 1.3.8.6). Catalysed by glutaryl-CoA dehydrogenase: QQ977_13445.
  Aldehyde <=> Fatty acid. Aldehyde + NAD+ + H2O <=> Fatty acid + NADH + H+ (R00631, EC 1.2.1.3). Catalysed by aldehyde dehydrogenase (NAD+): QQ977_14080, QQ977_16370.

[Modules complete in this genome]
  beta-Oxidation, acyl-CoA synthesis (M00086)
